Glycosylphosphatidylinositol-anchor biosynthesis in Streptomyces hoynatensis

Class: Glycolipid biosynthesis. Proteins placed by automatic annotation (unreviewed entries).

Other members. Genes: D7294_20645 (A0A3A9YUX1)
